One subsystem of Path2Models BMID000000141315, a genome-scale metabolic model of Trichomonas vaginalis G3: 5 reactions and 3 genes.
The model assigns no subsystems; reactions are grouped by the KEGG pathway of their KEGG reaction, so a group may be only a fragment of its pathway. Arrows are two-way because the pipeline did not curate directions.

1. Acetyl-CoA:acetyl-CoA C-acetyltransferase, EC 2.3.1.16, 2.3.1.9
   CoA + acetoacetyl-CoA(4-) <-> 2 acetyl-CoA(4-)  (intracellular)
   Genes: TVAG_258280

2. 5-hydroxyindoleacetaldehyde:oxygen oxidoreductase, EC 1.2.3.1
   H(+) + (5-hydroxyindol-3-yl)acetate + hydrogen peroxide <-> (5-hydroxyindol-3-yl)acetaldehyde + H2O + dioxygen  (intracellular)
   Genes: TVAG_346790

3. 5-Hydroxyindoleacetaldehyde:NAD+ oxidoreductase, EC 1.2.1.3
   2 H(+) + NADH(2-) + (5-hydroxyindol-3-yl)acetate <-> (5-hydroxyindol-3-yl)acetaldehyde + H2O + NAD(+)  (intracellular)
   Genes: TVAG_346790

4. Indole-3-acetaldehyde:NAD+ oxidoreductase, EC 1.2.1.3
   H2O + indole-3-acetaldehyde + NAD(+) <-> 2 H(+) + NADH(2-) + indole-3-acetate  (intracellular)
   Genes: TVAG_346790

5. (S)-3-Hydroxybutanoyl-CoA:NAD+ oxidoreductase, EC 1.1.1.157, 1.1.1.211, 1.1.1.35
   H(+) + NADH(2-) + acetoacetyl-CoA(4-) <-> (S)-3-hydroxybutanoyl-CoA(4-) + NAD(+)  (intracellular)
   Genes: TVAG_333090

Subsystem: Tryptophan metabolism